CDP-diacylglycerol biosynthesis in Eudyptes filholi

Class: Phospholipid metabolism. Proteins placed by automatic annotation (unreviewed entries).

Sub-pathway: CDP-diacylglycerol from sn-glycerol 3-phosphate
Step 3 of 3: phosphatidate cytidylyltransferase (EC 2.7.7.41). Genes: Cds1 (FQV13_0014341, A0A8K0FPJ4)
  a 1,2-diacyl-sn-glycero-3-phosphate + CTP + H(+) = a CDP-1,2-diacyl-sn-glycerol + diphosphate [RHEA:16229]
  1-octadecanoyl-2-(9Z-octadecenoyl)-sn-glycero-3-phosphate + CTP + H(+) = 1-octadecanoyl-2-(9Z-octadecenoyl)-sn-glycero-3-cytidine-5'-diphosphate + diphosphate [RHEA:45664]
  1,2-di-(5Z,8Z,11Z,14Z)-eicosatetraenoyl-sn-glycero-3-phosphate + CTP + H(+) = 1,2-di-(5Z,8Z,11Z,14Z-eicosatetraenoyl)-sn-glycero-3-cytidine-5'-diphosphate + diphosphate [RHEA:45656]
  1-octadecanoyl-2-(5Z,8Z,11Z,14Z-eicosatetraenoyl)-sn-glycero-3-phosphate + CTP + H(+) = 1-octadecanoyl-2-(5Z,8Z,11Z,14Z-eicosatetraenoyl)-sn-glycero-3-cytidine-5'-diphosphate + diphosphate [RHEA:45648]
  1-octadecanoyl-2-(9Z,12Z-octadecadienoyl)-sn-glycero-3-phosphate + CTP + H(+) = 1-octadecanoyl-2-(9Z,12Z-octadecadienoyl)-sn-glycero-3-cytidine-5'-diphosphate + diphosphate [RHEA:45660]
  1-hexadecanoyl-2-(5Z,8Z,11Z,14Z-eicosatetraenoyl)-sn-glycero-3-phosphate + CTP + H(+) = 1-hexadecanoyl-2-(5Z,8Z,11Z,14Z-eicosatetraenoyl)-sn-glycero-3-cytidine-5'-diphosphate + diphosphate [RHEA:45652]
  1,2-di-(9Z-octadecenoyl)-sn-glycero-3-phosphate + CTP + H(+) = 1,2-di-(9Z-octadecenoyl)-sn-glycero-3-cytidine-5'-diphosphate + diphosphate [RHEA:45676]
  1-octadecanoyl-2-(4Z,7Z,10Z,13Z,16Z,19Z-docosahexaenoyl)-sn-glycero-3-phosphate + CTP + H(+) = 1-octadecanoyl-2-(4Z,7Z,10Z,13Z,16Z,19Z-docosahexaenoyl)-sn-glycero-3-cytidine-5'-diphosphate + diphosphate [RHEA:45668]
  1,2-di-(9Z,12Z-octadecadienoyl)-sn-glycero-3-phosphate + CTP + H(+) = 1,2-di-(9Z,12Z-octadecadienoyl)-sn-glycero-3-cytidine-5'-diphosphate + diphosphate [RHEA:45672]
Step 3 of 3: phosphatidate cytidylyltransferase (EC 2.7.7.41). Genes: CDS2 (FQV13_0007208, A0A8K0BNL8)
  a 1,2-diacyl-sn-glycero-3-phosphate + CTP + H(+) = a CDP-1,2-diacyl-sn-glycerol + diphosphate [RHEA:16229]
  1,2-di-(9Z-octadecenoyl)-sn-glycero-3-phosphate + CTP + H(+) = 1,2-di-(9Z-octadecenoyl)-sn-glycero-3-cytidine-5'-diphosphate + diphosphate [RHEA:45676]
  1-hexadecanoyl-2-(5Z,8Z,11Z,14Z-eicosatetraenoyl)-sn-glycero-3-phosphate + CTP + H(+) = 1-hexadecanoyl-2-(5Z,8Z,11Z,14Z-eicosatetraenoyl)-sn-glycero-3-cytidine-5'-diphosphate + diphosphate [RHEA:45652]
  1-octadecanoyl-2-(4Z,7Z,10Z,13Z,16Z,19Z-docosahexaenoyl)-sn-glycero-3-phosphate + CTP + H(+) = 1-octadecanoyl-2-(4Z,7Z,10Z,13Z,16Z,19Z-docosahexaenoyl)-sn-glycero-3-cytidine-5'-diphosphate + diphosphate [RHEA:45668]
  1-octadecanoyl-2-(5Z,8Z,11Z,14Z-eicosatetraenoyl)-sn-glycero-3-phosphate + CTP + H(+) = 1-octadecanoyl-2-(5Z,8Z,11Z,14Z-eicosatetraenoyl)-sn-glycero-3-cytidine-5'-diphosphate + diphosphate [RHEA:45648]
  1-octadecanoyl-2-(9Z,12Z-octadecadienoyl)-sn-glycero-3-phosphate + CTP + H(+) = 1-octadecanoyl-2-(9Z,12Z-octadecadienoyl)-sn-glycero-3-cytidine-5'-diphosphate + diphosphate [RHEA:45660]
  1-octadecanoyl-2-(9Z-octadecenoyl)-sn-glycero-3-phosphate + CTP + H(+) = 1-octadecanoyl-2-(9Z-octadecenoyl)-sn-glycero-3-cytidine-5'-diphosphate + diphosphate [RHEA:45664]
  1,2-di-(5Z,8Z,11Z,14Z)-eicosatetraenoyl-sn-glycero-3-phosphate + CTP + H(+) = 1,2-di-(5Z,8Z,11Z,14Z-eicosatetraenoyl)-sn-glycero-3-cytidine-5'-diphosphate + diphosphate [RHEA:45656]
  1,2-di-(9Z,12Z-octadecadienoyl)-sn-glycero-3-phosphate + CTP + H(+) = 1,2-di-(9Z,12Z-octadecadienoyl)-sn-glycero-3-cytidine-5'-diphosphate + diphosphate [RHEA:45672]

Not placed at a step:
Other members. Genes: tamm41 (FQV13_0004065, A0A8K0FKZ2)
